Tetrahydrofolate biosynthesis in Paracoccus alcaliphilus

Class: Cofactor biosynthesis. Proteins placed by automatic annotation (unreviewed entries).

Sub-pathway: 7,8-dihydrofolate from 2-amino-4-hydroxy-6-hydroxymethyl-7,8-dihydropteridine diphosphate and 4-aminobenzoate
Step 1 of 2: dihydropteroate synthase (EC 2.5.1.15). Genes: SAMN04489859_102319 (A0A1H8KN50), SAMN04489859_11033 (A0A1H8PLQ0)
  (7,8-dihydropterin-6-yl)methyl diphosphate + 4-aminobenzoate = 7,8-dihydropteroate + diphosphate [RHEA:19949]
Step 2 of 2: tetrahydrofolate synthase (EC 6.3.2.17); dihydrofolate synthase (EC 6.3.2.12). Genes: SAMN04489859_101038 (A0A1H8HQH1)
  (6S)-5,6,7,8-tetrahydrofolyl-(gamma-L-Glu)(n) + L-glutamate + ATP = (6S)-5,6,7,8-tetrahydrofolyl-(gamma-L-Glu)(n+1) + ADP + phosphate + H(+) [RHEA:10580]
  7,8-dihydropteroate + L-glutamate + ATP = 7,8-dihydrofolate + ADP + phosphate + H(+) [RHEA:23584]
  10-formyltetrahydrofolyl-(gamma-L-Glu)(n) + L-glutamate + ATP = 10-formyltetrahydrofolyl-(gamma-L-Glu)(n+1) + ADP + phosphate + H(+) [RHEA:51904]
  (6R)-5,10-methylenetetrahydrofolyl-(gamma-L-Glu)(n) + L-glutamate + ATP = (6R)-5,10-methylenetetrahydrofolyl-(gamma-L-Glu)(n+1) + ADP + phosphate + H(+) [RHEA:51912]

Not placed at a step:
Other members. Genes: SAMN04489859_1004105 (A0A1H8FKM9)
